Unassigned in Photobacterium phosphoreum
Subsystem of Photobacterium_phosphoreum_S20_bc16_testmultiplegenomes (TheMEMOLab/SalmonMicrobialGenomeAtlas_SMGA), a genome-scale metabolic model of Photobacterium phosphoreum. It holds 4 reactions and 4 genes.

- Propinol adenylate + Coenzyme A ⇌ AMP + proton + Propanoyl-CoA in the cytosol. Propinol Adenylate:Coa Ligase (AMP-Forming) Ec:6.2.1.17 Ec:6.2.1.1, encoded by Photobacterium_phosphoreum_S20_bc16__testmultiplegenomes.RAST.CDS.1585 or Photobacterium_phosphoreum_S20_bc16__testmultiplegenomes.RAST.CDS.1586.
- ATP + D-glycerate → 3-Phospho-D-glycerate + ADP + proton in the cytosol. ATP:(R)-Glycerate 3-Phosphotransferase Ec:2.7.1.31, encoded by Photobacterium_phosphoreum_S20_bc16__testmultiplegenomes.RAST.CDS.2177.
- Isocitrate + Nicotinamide adenine dinucleotide phosphate ⇌ oxalatosuccinate(3-) + proton + Nicotinamide adenine dinucleotide phosphate - reduced in the cytosol. Isocitrate:NADP+ Oxidoreductase (Decarboxylating) Ec:1.1.1.42, encoded by Photobacterium_phosphoreum_S20_bc16__testmultiplegenomes.RAST.CDS.2731.
- oxalatosuccinate(3-) + proton → 2-Oxoglutarate + Carbon dioxide in the cytosol. Oxalosuccinate:NADP+ Oxidoreductase (Decarboxylating) Ec:1.1.1.42, encoded by Photobacterium_phosphoreum_S20_bc16__testmultiplegenomes.RAST.CDS.2731.